One subsystem of Roseitalea-porphyridii (paromita98/RECONSTRUCTION-OF-GENOME-SCALE-METABOLIC-MODEL), a genome-scale metabolic model of Roseitalea porphyridii: 4 reactions and 1 gene.

1. (R)-4'-Phosphopantothenate:L-cysteine ligase, EC 6.3.2.5
   CTP + L-Cysteine + 4-phosphopantothenate => PPi + 2 H+ + CMP + (R)-4'-Phosphopantothenoyl-L-cysteine  (cytosol)
   Genes: NZ_CP036532_1_333297_332095

2. N-[(R)-4'-Phosphopantothenoyl]-L-cysteine carboxy-lyase, EC 4.1.1.36
   H+ + (R)-4'-Phosphopantothenoyl-L-cysteine => CO2 + Phosphopantetheine  (cytosol)
   Genes: NZ_CP036532_1_333297_332095

3. ATP:pantetheine-4'-phosphate adenylyltransferase, EC 2.7.7.3
   ATP + Phosphopantetheine <=> PPi + Dephospho-CoA  (cytosol)

4. (R)-4'-Phosphopantothenate:L-cysteine ligase, EC 6.3.2.5
   ATP + L-Cysteine + 4-phosphopantothenate => PPi + 2 H+ + AMP + (R)-4'-Phosphopantothenoyl-L-cysteine  (cytosol)
   Genes: NZ_CP036532_1_333297_332095

Subsystem: coenzyme A biosynthesis III (archaea)